Organism: Schrenkiella parvula
Source: MapMan bin assignment (PLAZA 5.0)

NAC heterodimer (6):
Sp1g15970, Sp3g10580, Sp6g06980, Sp5g28200, Sp5g12610, Sp6g30150

Subgroup 2 (1):
Sp5g29430

Subgroup 3 (2):
Sp3g09680, Sp6g36800

MapMan bin: Protein homeostasis > protein quality control > ribosome-associated chaperone activities
Identifier: 19.1.2
Parent bin: Protein homeostasis > protein quality control
Child terms with annotated genes: Protein homeostasis > protein quality control > ribosome-associated chaperone activities > NAC chaperone heterodimer (6); Protein homeostasis > protein quality control > ribosome-associated chaperone activities > co-chaperone (Jjj1) (1); Protein homeostasis > protein quality control > ribosome-associated chaperone activities > co-chaperone (ZRF) (2)
